L-proline degradation into L-glutamate in Brucella grignonensis

Class: Amino-acid degradation. Proteins placed by automatic annotation (unreviewed entries).

Sub-pathway: L-glutamate from L-proline
Step 2 of 2: L-glutamate gamma-semialdehyde dehydrogenase (EC 1.2.1.88); proline dehydrogenase (EC 1.5.5.2). Genes: CEV33_4079 (A0A256FQ38)
  L-glutamate 5-semialdehyde + NAD(+) + H2O = L-glutamate + NADH + 2 H(+) [RHEA:30235]
  L-proline + a quinone = (S)-1-pyrroline-5-carboxylate + a quinol + H(+) [RHEA:23784]
